# DNA damage response > mismatch repair (MMR) > MLH1-PMS1 heterodimer > component PMS1

Organism: Anthoceros agrestis
Source: MapMan bin assignment (PLAZA 5.0)

Genes assigned to this bin (1):
- AagrBONN_evm.TU.Sc2ySwM_117.2165

Identifier: 14.7.2.2
Parent bin: DNA damage response > mismatch repair (MMR) > MLH1-PMS1 heterodimer
